Organism: Manihot esculenta
Source: MapMan bin assignment (MapMan store resource 540)

PAF1C initiation and complex (8):
LOC110604221, manes.06g085700, manes.11g033700, LOC110603606, LOC110601659, LOC110612927, LOC110600129, LOC110603371

ELONGATOR complex (8):
LOC110599916, LOC110618483, LOC110623907, LOC110617793, LOC110619293, LOC122723945, LOC110630795, LOC110603040

SPT4-SPT5 complex (3):
- LOC110609215 (putative transcription elongation factor SPT5 homolog 1)
- manes.01g004800
- LOC110606391 (putative transcription elongation factor SPT5 homolog 1)

SPT6-IWS1 complex (2):
manes.s050600 LOC110601936

Regulatory protein (2):
- manes.11g100700
- manes.11g100800

TFIIs factor (3):
LOC110623024, LOC110625035, LOC110620372

MapMan bin: RNA biosynthesis > RNA polymerase II-dependent transcription > transcription elongation
Identifier: 15.3.5
Parent bin: RNA biosynthesis > RNA polymerase II-dependent transcription
Child terms with annotated genes: RNA biosynthesis > RNA polymerase II-dependent transcription > transcription elongation > PAF1C transcription initiation and elongation complex (8); RNA biosynthesis > RNA polymerase II-dependent transcription > transcription elongation > ELONGATOR transcription elongation complex (8); RNA biosynthesis > RNA polymerase II-dependent transcription > transcription elongation > SPT4-SPT5 transcription elongation complex (3); RNA biosynthesis > RNA polymerase II-dependent transcription > transcription elongation > SPT6-IWS1 transcription elongation complex (2); RNA biosynthesis > RNA polymerase II-dependent transcription > transcription elongation > regulatory protein (MINIYO) (2); RNA biosynthesis > RNA polymerase II-dependent transcription > transcription elongation > TFIIs transcription elongation factor (3)
